# Citrate cycle (TCA cycle) - Pasteurella aerogenes
KEGG pathway paet00020
Organism: Pasteurella aerogenes (Prokaryotes > Bacteria > other Gammaproteobacteria > unclassified Pasteurellaceae)
Genes are placed on KEGG's reference pathway by orthology. The organism may not use every step.
Class: Metabolism > Carbohydrate metabolism

Citrate cycle (TCA cycle, Krebs cycle) (module M00009, complete in this genome):
(1) Acetyl-CoA + Oxaloacetate <=> Citrate. Citrate + CoA <=> Acetyl-CoA + H2O + Oxaloacetate (R00351, EC 2.3.3.1). Catalysed by citrate synthase: gltA (NCTC13378_01132).
(2) Citrate <=> Isocitrate. Citrate <=> cis-Aconitate + H2O (R01325, EC 4.2.1.3). Catalysed by aconitate hydratase 2 / 2-methylisocitrate dehydratase: acnB (NCTC13378_01198). Then: Isocitrate <=> cis-Aconitate + H2O (R01900, EC 4.2.1.3). Catalysed by aconitate hydratase 2 / 2-methylisocitrate dehydratase: acnB. Alternatively: Citrate <=> Isocitrate (R01324, EC 4.2.1.3). Catalysed by aconitate hydratase 2 / 2-methylisocitrate dehydratase: acnB.
(3) Isocitrate => 2-Oxoglutarate. Isocitrate + NADP+ <=> Oxalosuccinate + NADPH + H+ (R01899, EC 1.1.1.42). Catalysed by isocitrate dehydrogenase: icd (NCTC13378_01244). Then: Oxalosuccinate <=> 2-Oxoglutarate + CO2 (R00268, EC 1.1.1.42). Catalysed by isocitrate dehydrogenase: icd. Alternatively: Isocitrate + NADP+ <=> 2-Oxoglutarate + CO2 + NADPH + H+ (R00267, EC 1.1.1.42). Catalysed by isocitrate dehydrogenase: icd.
(4) 2-Oxoglutarate + Enzyme N6-(lipoyl)lysine => [Dihydrolipoyllysine-residue succinyltransferase] S-succinyldihydrolipoyllysine. 2-Oxoglutarate + Thiamin diphosphate <=> 3-Carboxy-1-hydroxypropyl-ThPP + CO2 (R00621, EC 1.2.4.2). Catalysed by 2-oxoglutarate dehydrogenase E1 component: sucA (NCTC13378_01130). Then: 3-Carboxy-1-hydroxypropyl-ThPP + Enzyme N6-(lipoyl)lysine <=> [Dihydrolipoyllysine-residue succinyltransferase] S-succinyldihydrolipoyllysine + Thiamin diphosphate (R03316, EC 1.2.4.2). Catalysed by 2-oxoglutarate dehydrogenase E1 component: sucA. Alternatively: 2-Oxoglutarate + Enzyme N6-(lipoyl)lysine <=> [Dihydrolipoyllysine-residue succinyltransferase] S-succinyldihydrolipoyllysine + CO2 (R01700, EC 1.2.4.2). Catalysed by 2-oxoglutarate dehydrogenase E1 component: sucA.
(5) [Dihydrolipoyllysine-residue succinyltransferase] S-succinyldihydrolipoyllysine <=> Succinyl-CoA + Enzyme N6-(dihydrolipoyl)lysine. Succinyl-CoA + Enzyme N6-(dihydrolipoyl)lysine <=> CoA + [Dihydrolipoyllysine-residue succinyltransferase] S-succinyldihydrolipoyllysine (R02570, EC 2.3.1.61). Catalysed by 2-oxoglutarate dehydrogenase E2 component (dihydrolipoamide succinyltransferase): sucB (NCTC13378_01129).
(6) Enzyme N6-(dihydrolipoyl)lysine <=> Enzyme N6-(lipoyl)lysine. Enzyme N6-(dihydrolipoyl)lysine + NAD+ <=> Enzyme N6-(lipoyl)lysine + NADH + H+ (R07618, EC 1.8.1.4). Catalysed by dihydrolipoyl dehydrogenase: lpd (NCTC13378_00626).
(7) Succinyl-CoA <=> Succinate. ATP + Succinate + CoA <=> ADP + Orthophosphate + Succinyl-CoA (R00405, EC 6.2.1.5). Catalysed by succinyl-CoA synthetase alpha subunit: sucD (NCTC13378_01127); succinyl-CoA synthetase beta subunit: sucC (NCTC13378_01128).
(8) Succinate <=> Fumarate. Quinone + Succinate <=> Hydroquinone + Fumarate (R02164, EC 1.3.5.1). Catalysed by succinate dehydrogenase flavoprotein subunit: frdA (NCTC13378_00423); succinate dehydrogenase iron-sulfur subunit: frdB (NCTC13378_00422); succinate dehydrogenase subunit C: frdC (NCTC13378_00421).
(9) Fumarate <=> (S)-Malate. (S)-Malate <=> Fumarate + H2O (R01082, EC 4.2.1.2). Catalysed by fumarate hydratase subunit alpha: ttdA (NCTC13378_00680); fumarate hydratase subunit beta: fumA (NCTC13378_00681); fumarate hydratase, class II: fumC (NCTC13378_01081).
(10) (S)-Malate <=> Oxaloacetate. (S)-Malate + NAD+ <=> Oxaloacetate + NADH + H+ (R00342, EC 1.1.1.37). Catalysed by malate dehydrogenase: mdh (NCTC13378_01089).

Modules complete in this genome:
Citrate cycle, first carbon oxidation, oxaloacetate => 2-oxoglutarate (M00010)
Citrate cycle, second carbon oxidation, 2-oxoglutarate => oxaloacetate (M00011)
Gluconeogenesis, oxaloacetate => fructose-6P (M00003)
Citrate cycle (TCA cycle, Krebs cycle) (M00009)
Pyruvate oxidation, pyruvate => acetyl-CoA (M00307)
